A KEGG organism pathway
Organism: Taeniopygia guttata (zebra finch) (Eukaryotes > Animals > Birds > Passeriformes)
The steps and any description are KEGG's general ones. This genome's genes are matched to them by orthology.

[Genes]
  UBE2R2 (100049550): ubiquitin-conjugating enzyme E2 R2 [K02207; EC 2.3.2.23]
  CDC34 (100223307): ubiquitin-conjugating enzyme E2 R1 [K02207; EC 2.3.2.23]
  116806979: ubiquitin-conjugating enzyme E2 R2 isoform X1 [K02207; EC 2.3.2.23]
  UBA52 (115490814): ubiquitin-60S ribosomal protein L40 [K02927]
  RPS27A (100218065): ubiquitin-40S ribosomal protein S27a [K02977]
  SKP1 (100225726): S-phase kinase-associated protein 1 [K03094]
  TRAF6 (100229606): TNF receptor-associated factor 6 [K03175; EC 2.3.2.27]
  UBA7 (100220159): ubiquitin-like modifier-activating enzyme 7 isoform X1 [K03178; EC 6.2.1.45]
  UBA1 (115492040): ubiquitin-like modifier-activating enzyme 1 [K03178; EC 6.2.1.45]
  CUL1 (100223849): cullin-1 [K03347]
  ANAPC1 (100221992): anaphase-promoting complex subunit 1 isoform X2 [K03348]
  ANAPC2 (100221446): anaphase-promoting complex subunit 2 [K03349]
  CDC27 (100223686): cell division cycle protein 27 homolog isoform X4 [K03350]
  ANAPC4 (100231402): anaphase-promoting complex subunit 4 isoform X1 [K03351]
  ANAPC5 (100221745): anaphase-promoting complex subunit 5 [K03352]
  CDC16 (100227629): cell division cycle protein 16 homolog [K03353]
  ANAPC7 (100230492): anaphase-promoting complex subunit 7 [K03354]
  CDC23 (100221396): cell division cycle protein 23 homolog isoform X2 [K03355]
  ANAPC10 (101234150): anaphase-promoting complex subunit 10 [K03357]
  ANAPC11 (100231696): anaphase-promoting complex subunit 11 isoform X1 [K03358]
  CDC26 (100190078): anaphase-promoting complex subunit CDC26 [K03359]
  BTRC (100220854): F-box/WD repeat-containing protein 1A isoform X1 [K03362]
  FBXW11 (100227408): F-box/WD repeat-containing protein 11 isoform X1 [K03362]
  FZR1 (100231997): fizzy-related protein homolog [K03364]
  RBX1 (100190092): E3 ubiquitin-protein ligase RBX1 [K03868; EC 2.3.2.32]
  CUL3 (100226270): cullin-3 [K03869]
  CUL2 (100221330): cullin-2 [K03870]
  VHL (100231028): von Hippel-Lindau disease tumor suppressor [K03871]
  ELOC (100225017): elongin-C [K03872]
  SKP2 (100217547): LOW QUALITY PROTEIN: S-phase kinase-associated protein 2 [K03875]
  MAP3K1 (100225825): mitogen-activated protein kinase kinase kinase 1 [K04416; EC 2.7.11.25]
  SIAH1 (100222788): E3 ubiquitin-protein ligase SIAH1 isoform X1 [K04506; EC 2.3.2.27]
  UBE2L3 (100219923): ubiquitin-conjugating enzyme E2 L3 isoform X1 [K04552; EC 2.3.2.23]
  UBE2L6 (115495442): ubiquitin-conjugating enzyme E2 L5-like isoform X1 [K04552; EC 2.3.2.23]
  UBE2J2 (100222187): ubiquitin-conjugating enzyme E2 J2 [K04554; EC 2.3.2.23]
  UBE2G2 (100223415): ubiquitin-conjugating enzyme E2 G2 isoform X2 [K04555; EC 2.3.2.23]
  PRKN (100221229): E3 ubiquitin-protein ligase parkin isoform X1 [K04556; EC 2.3.2.31]
  UBE2K (100226700): ubiquitin-conjugating enzyme E2 K isoform X1 [K04649; EC 2.3.2.23]
  SMURF1 (100220332): E3 ubiquitin-protein ligase SMURF1 isoform X4 [K04678; EC 2.3.2.26]
  SMURF2 (100230714): E3 ubiquitin-protein ligase SMURF2 [K04678; EC 2.3.2.26]
  SOCS1 (100228306): suppressor of cytokine signaling 1 [K04694]
  SOCS3 (100227853): suppressor of cytokine signaling 3 [K04696]
  PIAS1 (100232805): E3 SUMO-protein ligase PIAS1 [K04706; EC 2.3.2.-]
  CBL (100227293): E3 ubiquitin-protein ligase CBL [K04707; EC 2.3.2.27]
  XIAP (100231359): E3 ubiquitin-protein ligase XIAP isoform X1 [K04725; EC 2.3.2.27]
  WWP2 (100230386): NEDD4-like E3 ubiquitin-protein ligase WWP2 isoform X2 [K05630; EC 2.3.2.26]
  ITCH (100232505): E3 ubiquitin-protein ligase Itchy homolog [K05632; EC 2.3.2.26]
  WWP1 (100219204): NEDD4-like E3 ubiquitin-protein ligase WWP1 isoform X1 [K05633; EC 2.3.2.26]
  MDM2 (100228592): E3 ubiquitin-protein ligase Mdm2 [K06643; EC 2.3.2.27]
  UBE2C (115497904): ubiquitin-conjugating enzyme E2 C [K06688; EC 2.3.2.23]
  UBE2D1 (100221279): ubiquitin-conjugating enzyme E2 D1 isoform X1 [K06689; EC 2.3.2.23]
  UBE2D2 (100227709): ubiquitin-conjugating enzyme E2 D2 [K06689; EC 2.3.2.23]
  UBE2D3 (105759215): ubiquitin-conjugating enzyme E2 D3 isoform X2 [K06689; EC 2.3.2.23]
  RHOBTB2 (100219969): rho-related BTB domain-containing protein 2 isoform X2 [K07868]
  RHOBTB1 (100226077): rho-related BTB domain-containing protein 1 isoform X1 [K07868]
  115494853: rho-related BTB domain-containing protein 2 isoform X1 [K07868]
  MID1 (100230380): E3 ubiquitin-protein ligase Midline-1 isoform X2 [K08285; EC 2.3.2.27]
  UBB (100227218): polyubiquitin-C [K08770]
  UBC (100228572): polyubiquitin-B isoform X2 [K08770]
  STUB1 (100218746): E3 ubiquitin-protein ligase CHIP [K09561; EC 2.3.2.27]
  FBXO2 (100222568): F-box only protein 2 isoform X1 [K10099]
  DDB2 (100221888): DNA damage-binding protein 2 isoform X1 [K10140]
  COP1 (100222814): E3 ubiquitin-protein ligase COP1 isoform X1 [K10143; EC 2.3.2.27]
  RCHY1 (100219468): RING finger and CHY zinc finger domain-containing protein 1 [K10144; EC 2.3.2.27]
  FBXW7 (100228331): F-box/WD repeat-containing protein 7 isoform X1 [K10260]
  RRP8 (100228958): F-box/WD repeat-containing protein 7 [K10260]
  FBXW8 (100221771): F-box/WD repeat-containing protein 8 [K10264]
  FBXO4 (100220386): F-box only protein 4 isoform X1 [K10291]
  KLHL13 (100229376): kelch-like protein 13 isoform X3 [K10447]
  KEAP1 (115491723): kelch-like ECH-associated protein 1 [K10456]
  ERCC8 (100224922): DNA excision repair protein ERCC-8 isoform X1 [K10570]
  DET1 (100217762): DET1 homolog [K10571]
  UBE2A (100217902): ubiquitin-conjugating enzyme E2 A [K10573; EC 2.3.2.23]
  UBE2B (100190681): ubiquitin-conjugating enzyme E2 B [K10574; EC 2.3.2.23]
  UBE2G1 (100230028): ubiquitin-conjugating enzyme E2 G1 isoform X1 [K10575; EC 2.3.2.23]
  UBE2H (116809258): ubiquitin-conjugating enzyme E2 H isoform X1 [K10576; EC 2.3.2.23]
  UBE2I (100190299): SUMO-conjugating enzyme UBC9 [K10577]
  UBE2J1 (100217701): ubiquitin-conjugating enzyme E2 J1 isoform X1 [K10578; EC 2.3.2.23]
  UBE2M (115491823): NEDD8-conjugating enzyme Ubc12 [K10579; EC 2.3.2.34]
  UBE2N (100190537): ubiquitin-conjugating enzyme E2 N [K10580; EC 2.3.2.23]
  UBE2O (100225560): (E3-independent) E2 ubiquitin-conjugating enzyme [K10581; EC 2.3.2.24]
  UBE2QL1 (100220870): ubiquitin-conjugating enzyme E2Q-like protein 1 [K10582; EC 2.3.2.23]
  UBE2Q1 (100225962): LOW QUALITY PROTEIN: ubiquitin-conjugating enzyme E2 Q1 [K10582; EC 2.3.2.23]
  UBE2Q2 (100228911): ubiquitin-conjugating enzyme E2 Q2 isoform X1 [K10582; EC 2.3.2.23]
  UBE2Z (115490661): ubiquitin-conjugating enzyme E2 Z [K10585; EC 2.3.2.23]
  BIRC6 (100225419): baculoviral IAP repeat-containing protein 6 isoform X1 [K10586; EC 2.3.2.23]
  UBE3A (100219901): ubiquitin-protein ligase E3A [K10587; EC 2.3.2.26]
  UBE3B (100219884): ubiquitin-protein ligase E3B isoform X2 [K10588; EC 2.3.2.26]
  UBE3C (100228118): ubiquitin-protein ligase E3C isoform X1 [K10589; EC 2.3.2.26]
  TRIP12 (100221452): E3 ubiquitin-protein ligase TRIP12 isoform X1 [K10590; EC 2.3.2.26]
  NEDD4 (100223530): E3 ubiquitin-protein ligase NEDD4 isoform X1 [K10591; EC 2.3.2.26]
  HUWE1 (105760413): E3 ubiquitin-protein ligase HUWE1 [K10592; EC 2.3.2.26]
  UBR5 (100228850): E3 ubiquitin-protein ligase UBR5 isoform X1 [K10593; EC 2.3.2.26]
  HERC1 (100218363): probable E3 ubiquitin-protein ligase HERC1 isoform X7 [K10594; EC 2.3.2.26]
  HERC2 (100226646): E3 ubiquitin-protein ligase HERC2 isoform X1 [K10595; EC 2.3.2.26]
  UBE4A (100219555): ubiquitin conjugation factor E4 A [K10596; EC 2.3.2.27]
  UBE4B (100230889): ubiquitin conjugation factor E4 B isoform X3 [K10597; EC 2.3.2.27]
  PPIL2 (100227668): RING-type E3 ubiquitin-protein ligase PPIL2 [K10598; EC 5.2.1.8]
  PRPF19 (100224807): pre-mRNA-processing factor 19 [K10599; EC 2.3.2.27]
  UBOX5 (100230092): RING finger protein 37 [K10600; EC 2.3.2.27]
  SYVN1 (115492058): E3 ubiquitin-protein ligase synoviolin isoform X1 [K10601; EC 2.3.2.27]
  NHLRC1 (101234000): E3 ubiquitin-protein ligase NHLRC1 [K10602; EC 2.3.2.27]
  AIRE (116808711): autoimmune regulator-like [K10603]
  MGRN1 (100231214): E3 ubiquitin-protein ligase MGRN1 isoform X2 [K10604; EC 2.3.2.27]
  BRCA1 (100224649): breast cancer type 1 susceptibility protein isoform X2 [K10605; EC 2.3.2.27]
  FANCL (100190760): E3 ubiquitin-protein ligase FANCL [K10606; EC 2.3.2.27]
  TRIM32 (105760967): E3 ubiquitin-protein ligase TRIM32 [K10607; EC 2.3.2.27]
  TRIM37 (100225193): E3 ubiquitin-protein ligase TRIM37 isoform X1 [K10608; EC 2.3.2.27]
  CUL4B (100221731): cullin-4B [K10609]
  CUL4A (100225644): cullin-4A isoform X1 [K10609]
  DDB1 (100221900): DNA damage-binding protein 1 [K10610]
  RNF7 (105759507): RING-box protein 2 isoform X1 [K10611]
  CUL5 (100220572): cullin-5 isoform X1 [K10612]
  HERC3 (100217725): probable E3 ubiquitin-protein ligase HERC3 isoform X2 [K10614; EC 2.3.2.26]
  HERC4 (100226404): probable E3 ubiquitin-protein ligase HERC4 isoform X1 [K10615; EC 2.3.2.26]
  UBA2 (100222428): SUMO-activating enzyme subunit 2 isoform X1 [K10685; EC 6.2.1.45]
  UBA3 (100222658): NEDD8-activating enzyme E1 catalytic subunit isoform X2 [K10686; EC 6.2.1.64]
  UBE2F (100219250): NEDD8-conjugating enzyme UBE2F isoform X1 [K10687; EC 2.3.2.34]
  UBE2W (100227910): ubiquitin-conjugating enzyme E2 W [K10688; EC 2.3.2.23, 2.3.2.25]
  UBA6 (100227396): ubiquitin-like modifier-activating enzyme 6 [K10699; EC 6.2.1.45]
  ANAPC13 (100190726): anaphase-promoting complex subunit 13 [K12456]
  100217943: E3 ubiquitin-protein ligase NEDD4-like isoform X1 [K13305; EC 2.3.2.26]
  116806603: E3 ubiquitin-protein ligase NEDD4-like isoform X1 [K13305; EC 2.3.2.26]
  BIRC2 (100225317): baculoviral IAP repeat-containing protein 2 [K16060]
  BIRC7 (105760499): baculoviral IAP repeat-containing protein 7 isoform X1 [K16061]
  PIAS2 (100221218): E3 SUMO-protein ligase PIAS2 isoform X2 [K16063; EC 2.3.2.-]
  PIAS4 (100219439): E3 SUMO-protein ligase PIAS4 [K16065; EC 2.3.2.27]
  UBE2E3 (100225536): ubiquitin-conjugating enzyme E2 E3 isoform X1 [K20217; EC 2.3.2.23]
  UBE2E1 (100226153): ubiquitin-conjugating enzyme E2 E1 isoform X4 [K20217; EC 2.3.2.23]
  CBLB (100226776): E3 ubiquitin-protein ligase CBL-B isoform X1 [K22517; EC 2.3.2.27]
  ANAPC15 (100232520): anaphase-promoting complex subunit 15 [K25228]
  ANAPC16 (100231260): anaphase-promoting complex subunit 16 [K25229]

The pathway described above: Ubiquitin mediated proteolysis - Taeniopygia guttata (zebra finch)
KEGG pathway tgu04120
Class: Genetic Information Processing > Folding, sorting and degradation
